Valine, leucine and isoleucine biosynthesis - Neisseria bacilliformis
KEGG pathway nbc00290
Organism: Neisseria bacilliformis (Prokaryotes > Bacteria > Betaproteobacteria > Neisseria)
Projected from a reference pathway through KEGG orthologs, so not all of it need apply to this organism.
Class: Metabolism > Amino acid metabolism

[Valine/isoleucine biosynthesis, pyruvate => valine / 2-oxobutanoate => isoleucine (module M00019, complete in this genome)]
(1) Pyruvate => (S)-2-Acetolactate. (S)-2-Acetolactate + CO2 <=> 2 Pyruvate (R00226, EC 2.2.1.6). Catalysed by acetolactate synthase I/II/III large subunit: ilvB (H3L91_03055); acetolactate synthase I/III small subunit: ilvN (H3L91_03060).
(2) (S)-2-Acetolactate <=> 3-Hydroxy-3-methyl-2-oxobutanoic acid (R05071, EC 1.1.1.86). Catalysed by ketol-acid reductoisomerase: ilvC (H3L91_03070).
(3) 3-Hydroxy-3-methyl-2-oxobutanoic acid <=> (R)-2,3-Dihydroxy-3-methylbutanoate. (R)-2,3-Dihydroxy-3-methylbutanoate + NADP+ <=> 3-Hydroxy-3-methyl-2-oxobutanoic acid + NADPH + H+ (R04440, EC 1.1.1.86). Catalysed by ketol-acid reductoisomerase: ilvC.
Alternative to steps 2-3: (S)-2-Acetolactate => (R)-2,3-Dihydroxy-3-methylbutanoate. (R)-2,3-Dihydroxy-3-methylbutanoate + NADP+ <=> (S)-2-Acetolactate + NADPH + H+ (R04439, EC 1.1.1.86). Catalysed by ketol-acid reductoisomerase: ilvC.
(4) (R)-2,3-Dihydroxy-3-methylbutanoate => 3-Methyl-2-oxobutanoic acid. (R)-2,3-Dihydroxy-3-methylbutanoate <=> 3-Methyl-2-oxobutanoic acid + H2O (R04441, EC 4.2.1.9). Catalysed by dihydroxy-acid dehydratase: ilvD (H3L91_06715).
(5) 3-Methyl-2-oxobutanoic acid => L-Valine. L-Valine + 2-Oxoglutarate <=> 3-Methyl-2-oxobutanoic acid + L-Glutamate (R01214, EC 2.6.1.42). Catalysed by branched-chain amino acid aminotransferase: ilvE (H3L91_05565).
(6) New starting compound: 2-Oxobutanoate => (S)-2-Aceto-2-hydroxybutanoate. Pyruvate + 2-Oxobutanoate <=> (S)-2-Aceto-2-hydroxybutanoate + CO2 (R08648, EC 2.2.1.6). Catalysed by acetolactate synthase I/II/III large subunit: ilvB; acetolactate synthase I/III small subunit: ilvN.
(7) (S)-2-Aceto-2-hydroxybutanoate <=> (R)-3-Hydroxy-3-methyl-2-oxopentanoate (R05069, EC 1.1.1.86). Catalysed by ketol-acid reductoisomerase: ilvC.
(8) (R)-3-Hydroxy-3-methyl-2-oxopentanoate <=> (R)-2,3-Dihydroxy-3-methylpentanoate. (R)-2,3-Dihydroxy-3-methylpentanoate + NADP+ <=> (R)-3-Hydroxy-3-methyl-2-oxopentanoate + NADPH + H+ (R05068, EC 1.1.1.86). Catalysed by ketol-acid reductoisomerase: ilvC.
(9) (R)-2,3-Dihydroxy-3-methylpentanoate => (S)-3-Methyl-2-oxopentanoic acid. (R)-2,3-Dihydroxy-3-methylpentanoate <=> (S)-3-Methyl-2-oxopentanoic acid + H2O (R05070, EC 4.2.1.9). Catalysed by dihydroxy-acid dehydratase: ilvD.
(10) (S)-3-Methyl-2-oxopentanoic acid => L-Isoleucine. L-Isoleucine + 2-Oxoglutarate <=> (S)-3-Methyl-2-oxopentanoic acid + L-Glutamate (R02199, EC 2.6.1.42). Catalysed by branched-chain amino acid aminotransferase: ilvE.

[Leucine biosynthesis, 2-oxoisovalerate => 2-oxoisocaproate (module M00432, complete in this genome)]
(1) 3-Methyl-2-oxobutanoic acid + Acetyl-CoA => alpha-Isopropylmalate. alpha-Isopropylmalate + CoA <=> Acetyl-CoA + 3-Methyl-2-oxobutanoic acid + H2O (R01213, EC 2.3.3.13). Catalysed by 2-isopropylmalate synthase: H3L91_06695.
(2) alpha-Isopropylmalate <=> (2R,3S)-3-Isopropylmalate. alpha-Isopropylmalate <=> 2-Isopropylmaleate + H2O (R03968, EC 4.2.1.33). Catalysed by 3-isopropylmalate/(R)-2-methylmalate dehydratase large subunit: leuC (H3L91_04075); 3-isopropylmalate/(R)-2-methylmalate dehydratase small subunit: leuD (H3L91_05555). Then: (2R,3S)-3-Isopropylmalate <=> 2-Isopropylmaleate + H2O (R04001, EC 4.2.1.33). Catalysed by 3-isopropylmalate/(R)-2-methylmalate dehydratase large subunit: leuC; 3-isopropylmalate/(R)-2-methylmalate dehydratase small subunit: leuD.
(3) (2R,3S)-3-Isopropylmalate => 4-Methyl-2-oxopentanoate. (2R,3S)-3-Isopropylmalate + NAD+ <=> (2S)-2-Isopropyl-3-oxosuccinate + NADH + H+ (R04426, EC 1.1.1.85). Catalysed by 3-isopropylmalate dehydrogenase: leuB (H3L91_05640). Then: 4-Methyl-2-oxopentanoate + CO2 <=> (2S)-2-Isopropyl-3-oxosuccinate (R01652). Non-enzymatic.

[Isoleucine biosynthesis, pyruvate => 2-oxobutanoate (module M00535, partly present)]
(1) Pyruvate => (R)-2-Methylmalate. Reaction R07399. No gene is listed for this step.
(2) (R)-2-Methylmalate => 2-Methylmaleate. (R)-2-Methylmalate <=> 2-Methylmaleate + H2O (R03896, EC 4.2.1.35). Catalysed by 3-isopropylmalate/(R)-2-methylmalate dehydratase large subunit: leuC; 3-isopropylmalate/(R)-2-methylmalate dehydratase small subunit: leuD.
(3) 2-Methylmaleate => D-erythro-3-Methylmalate. 2-Methylmaleate + H2O <=> D-erythro-3-Methylmalate (R03898, EC 4.2.1.35). Catalysed by 3-isopropylmalate/(R)-2-methylmalate dehydratase large subunit: leuC; 3-isopropylmalate/(R)-2-methylmalate dehydratase small subunit: leuD.
(4) D-erythro-3-Methylmalate => 2-Oxobutanoate. 2-Oxobutanoate + CO2 + NADH + H+ <=> D-erythro-3-Methylmalate + NAD+ (R00994, EC 1.1.1.85). Catalysed by 3-isopropylmalate dehydrogenase: leuB.

[Further reactions]
L-Threonine => 2-Oxobutanoate. L-Threonine <=> 2-Oxobutanoate + Ammonia (R00996, EC 4.3.1.19). Catalysed by threonine dehydratase: ilvA (H3L91_10600).
3-Methyl-2-oxobutanoic acid <=> L-Valine. L-Valine + Pyruvate <=> 3-Methyl-2-oxobutanoic acid + L-Alanine (R01215, EC 2.6.1.66). Catalysed by valine--pyruvate aminotransferase: H3L91_02210; alanine-synthesizing transaminase: H3L91_06710.
L-Leucine <=> 4-Methyl-2-oxopentanoate. L-Leucine + 2-Oxoglutarate <=> 4-Methyl-2-oxopentanoate + L-Glutamate (R01090, EC 2.6.1.42). Catalysed by branched-chain amino acid aminotransferase: ilvE.

[Modules complete in this genome]
Valine/isoleucine biosynthesis, pyruvate => valine / 2-oxobutanoate => isoleucine (M00019)
Isoleucine biosynthesis, threonine => 2-oxobutanoate => isoleucine (M00570)
Leucine biosynthesis, 2-oxoisovalerate => 2-oxoisocaproate (M00432)
